Novobiocin biosynthesis - Vitreoscilla sp. C1
KEGG pathway vit00401
Organism: Vitreoscilla sp. C1 (Prokaryotes > Bacteria > Betaproteobacteria > Vitreoscilla)
Derived from the reference map by orthology, which does not show that the pathway is active here.
Class: Metabolism > Biosynthesis of other secondary metabolites

Reactions:
- L-Tyrosine <=> 3-(4-Hydroxyphenyl)pyruvate. L-Tyrosine + 2-Oxoglutarate <=> 3-(4-Hydroxyphenyl)pyruvate + L-Glutamate (R00734, EC 2.6.1.57, 2.6.1.9). Catalysed by histidinol-phosphate aminotransferase: ADP71_20300, ADP71_33620; aromatic-amino-acid transaminase: ADP71_22000.
- Prephenate => 3-(4-Hydroxyphenyl)pyruvate. Prephenate + NAD+ <=> 3-(4-Hydroxyphenyl)pyruvate + CO2 + NADH + H+ (R01728, EC 1.3.1.12). Catalysed by prephenate dehydrogenase: ADP71_20050.
